# Sulfur metabolism - Burkholderia savannae
KEGG pathway bsav00920
Organism: Burkholderia savannae (Prokaryotes > Bacteria > Betaproteobacteria > Burkholderia)
The steps and any description are KEGG's general ones. This genome's genes are matched to them by orthology.
Class: Metabolism > Energy metabolism

Assimilatory sulfate reduction, sulfate => H2S (module M00176, complete in this genome)
1. Sulfate <=> Adenylyl sulfate. ATP + Sulfate <=> Diphosphate + Adenylyl sulfate (R00529, EC 2.7.7.4). Catalysed by sulfate adenylyltransferase subunit 1: WS86_14220; sulfate adenylyltransferase subunit 2: WS86_14225.
2. Adenylyl sulfate => 3'-Phosphoadenylyl sulfate. ATP + Adenylyl sulfate <=> ADP + 3'-Phosphoadenylyl sulfate (R00509, EC 2.7.1.25). Catalysed by adenylylsulfate kinase: WS86_06755.
3. 3'-Phosphoadenylyl sulfate => Sulfite. Thioredoxin + 3'-Phosphoadenylyl sulfate <=> Thioredoxin disulfide + Sulfite + Adenosine 3',5'-bisphosphate (R02021, EC 1.8.4.8). Catalysed by phosphoadenosine phosphosulfate reductase: WS86_14230.
4. Sulfite <=> Hydrogen sulfide. Hydrogen sulfide + 3 NADP+ + 3 H2O <=> Sulfite + 3 NADPH + 3 H+ (R00858, EC 1.8.1.2). Catalysed by sulfite reductase (NADPH) flavoprotein alpha-component: WS86_25320, WS86_26460; sulfite reductase (NADPH) hemoprotein beta-component: WS86_12120, WS86_14240.

Cysteine biosynthesis, serine => cysteine (module M00021, complete in this genome)
1. L-Serine => O-Acetyl-L-serine. L-Serine + Acetyl-CoA <=> O-Acetyl-L-serine + CoA (R00586, EC 2.3.1.30). Catalysed by serine O-acetyltransferase: WS86_25970, WS86_30715, WS86_07330.
2. O-Acetyl-L-serine + Hydrogen sulfide => L-Cysteine. O-Acetyl-L-serine + Hydrogen sulfide <=> L-Cysteine + Acetate (R00897, EC 2.5.1.47). Catalysed by cysteine synthase: WS86_20920, WS86_23895.

Dimethylsulfoniopropionate (DMSP) degradation, demethylation pathway, DMSP => methanethiol (module M00990, partly present)
1. S,S-Dimethyl-beta-propiothetin => 3-(Methylthio)propanoate. Reaction R10333. No gene is listed for this step.
2. 3-(Methylthio)propanoate => 3-(Methylthio)propanoyl-CoA. ATP + 3-(Methylthio)propanoate + CoA <=> AMP + Diphosphate + 3-(Methylthio)propanoyl-CoA (R10820, EC 6.2.1.44). Catalysed by 3-(methylthio)propionyl---CoA ligase: WS86_08265, WS86_22400.
3. 3-(Methylthio)propanoyl-CoA => 3-(Methylthio)acryloyl-CoA. 3-(Methylthio)propanoyl-CoA + Acceptor <=> 3-(Methylthio)acryloyl-CoA + Reduced acceptor (R11130, EC 1.3.99.41). Catalysed by 3-(methylsulfanyl)propanoyl-CoA dehydrogenase: WS86_05855, WS86_15755.
4. 3-(Methylthio)acryloyl-CoA => Methanethiol + Acetaldehyde. Reaction R10936. No gene is listed for this step.

Further reactions
O-Succinyl-L-homoserine + Hydrogen sulfide => Succinate + L-Homocysteine. O-Succinyl-L-homoserine + Hydrogen sulfide <=> L-Homocysteine + Succinate (R01288, EC 2.5.1.-). Catalysed by O-succinylhomoserine sulfhydrylase: WS86_27355.
Hydrogen sulfide => Polysulfide. n Hydrogen sulfide + n Quinone <=> Polysulfide + n Hydroquinone (R10152, EC 1.8.5.4). Catalysed by sulfide:quinone oxidoreductase: WS86_09080.
Sulfite => Sulfate. Sulfite + Quinone + H2O <=> Sulfate + Hydroquinone (R11487, EC 1.8.5.6). Catalysed by sulfite dehydrogenase (quinone) subunit SoeA: WS86_18955; sulfite dehydrogenase (quinone) subunit SoeB: WS86_18950; sulfite dehydrogenase (quinone) subunit SoeC: WS86_18945.
Thiosulfate => Sulfite. Thiosulfate + Cyanide ion <=> Sulfite + Thiocyanate (R01931, EC 2.8.1.1). Catalysed by thiosulfate/3-mercaptopyruvate sulfurtransferase: WS86_27940.
L-Homoserine => O-Succinyl-L-homoserine. Succinyl-CoA + L-Homoserine <=> CoA + O-Succinyl-L-homoserine (R01777, EC 2.3.1.46). Catalysed by homoserine O-acetyltransferase/O-succinyltransferase: metX (WS86_18270).
Taurine => Sulfite. Taurine + 2-Oxoglutarate + Oxygen <=> Sulfite + Aminoacetaldehyde + Succinate + CO2 (R05320, EC 1.14.11.17). Catalysed by taurine dioxygenase: WS86_26765.
Alkanesulfonate => Sulfite. Alkanesulfonate + Reduced FMN + Oxygen <=> Aldehyde + FMN + Sulfite + H2O (R07210, EC 1.14.14.5). Catalysed by FMN reductase: WS86_26275; alkanesulfonate monooxygenase: WS86_22190, WS86_10280.
Dimethyl sulfone => Methanesulfonic acid. Dimethyl sulfone + 2 Reduced FMN + 2 Oxygen <=> Methanesulfonic acid + Formaldehyde + 2 FMN + 2 H2O (R10203, EC 1.14.14.35). Catalysed by dimethylsulfone monooxygenase: WS86_21750.
Methanesulfonic acid => Sulfite. Methanesulfonic acid + Reduced FMN + Oxygen <=> FMN + Sulfite + H2O + Formaldehyde (R10206, EC 1.14.14.34, 1.14.14.5). Catalysed by FMN reductase: WS86_26275; alkanesulfonate monooxygenase: WS86_22190, WS86_10280.

Other genes on the map
WS86_17135: thiosulfate transporter subunit [K02048]
WS86_10090: sulfate transporter subunit [K23163]
WS86_10085: sulfate transporter [K02046]
WS86_10080: sulfate ABC transporter permease [K02047]
WS86_10075: sulfate ABC transporter ATP-binding protein [K02045; EC 7.3.2.3]
tauA (WS86_26760): taurine ABC transporter substrate-binding protein [K15551]
WS86_26750: taurine ABC transporter permease [K15552]
tauB (WS86_26755): taurine transporter ATP-binding subunit [K10831; EC 7.6.2.7]
WS86_12515: ABC transporter substrate-binding protein [K15553]
WS86_19400: nitrate ABC transporter substrate-binding protein [K15553]
WS86_22160: sulfonate ABC transporter substrate-binding protein [K15553]
WS86_22180: ABC transporter substrate-binding protein [K15553]
WS86_23370: sulfonate ABC transporter substrate-binding protein [K15553]
WS86_00640: nitrate ABC transporter substrate-binding protein [K15553]
WS86_10010: nitrate ABC transporter substrate-binding protein [K15553]
WS86_22175: sulfonate ABC transporter permease [K15554]
WS86_25085: ABC transporter permease [K15554]
WS86_00630: ABC transporter permease [K15554]
WS86_10000: ABC transporter permease [K15554]
WS86_10275: ABC transporter permease [K15554]
WS86_22170: ABC transporter [K15555; EC 7.6.2.14]
WS86_00635: mannosyltransferase [K15555; EC 7.6.2.14]
WS86_10005: sulfonate ABC transporter ATP-binding protein [K15555; EC 7.6.2.14]
WS86_10270: aliphatic sulfonate ABC transporter ATP-binding protein [K15555; EC 7.6.2.14]

Modules complete in this genome
Cysteine biosynthesis, serine => cysteine (M00021)
Assimilatory sulfate reduction, sulfate => H2S (M00176)
